# O-Antigen nucleotide sugar biosynthesis - Pseudomonas viridiflava
KEGG pathway pvd00541
Organism: Pseudomonas viridiflava (Prokaryotes > Bacteria > other Gammaproteobacteria > Pseudomonas)
Derived from the reference map by orthology, which does not show that the pathway is active here.
Only part of this genome's gene assignments is listed here.
Class: Metabolism > Glycan biosynthesis and metabolism

Und-P-alpha-L-Ara4N biosynthesis, UDP-Glc => UDP-L-Ara4FN => Und-P-alpha-L-Ara4N (module M00761, complete in this genome):
Step 1: UDP-glucose => UDP-glucuronate. UDP-glucose + H2O + 2 NAD+ <=> UDP-glucuronate + 2 NADH + 2 H+ (R00286, EC 1.1.1.22). Catalysed by UDPglucose 6-dehydrogenase: udg (CFBP1590_0588), udg (CFBP1590__1087).
Step 2: UDP-glucuronate => UDP-L-Ara4O. UDP-glucuronate + NAD+ <=> UDP-L-Ara4O + CO2 + NADH + H+ (R07658, EC 1.1.1.305). Catalysed by UDP-4-amino-4-deoxy-L-arabinose formyltransferase / UDP-glucuronic acid dehydrogenase (UDP-4-keto-hexauronic acid decarboxylating): arnA (CFBP1590_0593).
Step 3: UDP-L-Ara4O => UDP-L-Ara4N. UDP-L-Ara4O + L-Glutamate <=> UDP-L-Ara4N + 2-Oxoglutarate (R07659, EC 2.6.1.87). Catalysed by UDP-4-amino-4-deoxy-L-arabinose-oxoglutarate aminotransferase: arnB (CFBP1590_0595).
Step 4: UDP-L-Ara4N => UDP-L-Ara4FN. 10-Formyltetrahydrofolate + UDP-L-Ara4N <=> Tetrahydrofolate + UDP-L-Ara4FN (R07660, EC 2.1.2.13). Catalysed by UDP-4-amino-4-deoxy-L-arabinose formyltransferase / UDP-glucuronic acid dehydrogenase (UDP-4-keto-hexauronic acid decarboxylating): arnA.
Step 5: UDP-L-Ara4FN => Undecaprenyl phosphate alpha-L-Ara4FN. UDP-L-Ara4FN + di-trans,poly-cis-Undecaprenyl phosphate <=> Undecaprenyl phosphate alpha-L-Ara4FN + UDP (R07661, EC 2.4.2.53). Catalysed by undecaprenyl-phosphate 4-deoxy-4-formamido-L-arabinose transferase: arnC (CFBP1590_0594).
Step 6: Undecaprenyl phosphate alpha-L-Ara4FN => Undecaprenyl phosphate alpha-L-Ara4N. Undecaprenyl phosphate alpha-L-Ara4FN + H2O <=> Undecaprenyl phosphate alpha-L-Ara4N + Formate (R07662, EC 3.5.1.-). Catalysed by undecaprenyl phosphate-alpha-L-ara4FN deformylase: arnD (CFBP1590_0592).

CMP-KDO biosynthesis, ribulose-5P => CMP-KDO (module M00063, complete in this genome):
Step 1: D-Ribulose 5-phosphate <=> D-Arabinose 5-phosphate. D-Arabinose 5-phosphate <=> D-Ribulose 5-phosphate (R01530, EC 5.3.1.13). Catalysed by arabinose-5-phosphate isomerase: kdsD (CFBP1590__1131).
Step 2: D-Arabinose 5-phosphate => 3-Deoxy-D-manno-octulosonate 8-phosphate. 3-Deoxy-D-manno-octulosonate 8-phosphate + Orthophosphate <=> Phosphoenolpyruvate + D-Arabinose 5-phosphate + H2O (R03254, EC 2.5.1.55). Catalysed by 2-dehydro-3-deoxyphosphooctonate aldolase (KDO 8-P synthase): kdsA (CFBP1590__4026).
Step 3: 3-Deoxy-D-manno-octulosonate 8-phosphate => 3-Deoxy-D-manno-octulosonate. 3-Deoxy-D-manno-octulosonate 8-phosphate + H2O <=> 3-Deoxy-D-manno-octulosonate + Orthophosphate (R03350, EC 3.1.3.45). Catalysed by 3-deoxy-D-manno-octulosonate 8-phosphate phosphatase (KDO 8-P phosphatase): kdsC (CFBP1590__1130).
Step 4: 3-Deoxy-D-manno-octulosonate => CMP-3-deoxy-D-manno-octulosonate. CTP + 3-Deoxy-D-manno-octulosonate <=> Diphosphate + CMP-3-deoxy-D-manno-octulosonate (R03351, EC 2.7.7.38). Catalysed by 3-deoxy-manno-octulosonate cytidylyltransferase (CMP-KDO synthetase): kdsB (CFBP1590__3823).

dTDP-L-Rha biosynthesis, Glc-1P => dTDP-L-Rha (module M00793, complete in this genome):
Step 1: D-Glucose 1-phosphate => dTDP-glucose. dTTP + D-Glucose 1-phosphate <=> Diphosphate + dTDP-glucose (R02328, EC 2.7.7.24). Catalysed by glucose-1-phosphate thymidylyltransferase: rmlA2 (CFBP1590__4419), rmlA (CFBP1590__5238).
Step 2: dTDP-glucose => dTDP-4-oxo-6-deoxy-D-glucose. dTDP-glucose <=> dTDP-4-oxo-6-deoxy-D-glucose + H2O (R06513, EC 4.2.1.46). Catalysed by dTDP-glucose 4,6-dehydratase: rfbB (CFBP1590__4417), rfbB1 (CFBP1590__5237).
Step 3: dTDP-4-oxo-6-deoxy-D-glucose <=> dTDP-4-dehydro-beta-L-rhamnose (R06514, EC 5.1.3.13). Catalysed by dTDP-4-dehydrorhamnose 3,5-epimerase: rmlC (CFBP1590__4421), rmlC (CFBP1590__5239).
Step 4: dTDP-4-dehydro-beta-L-rhamnose => dTDP-L-rhamnose. dTDP-L-rhamnose + NADP+ <=> dTDP-4-dehydro-beta-L-rhamnose + NADPH + H+ (R02777, EC 1.1.1.133). Catalysed by dTDP-4-dehydrorhamnose reductase: CFBP1590_0782, rfbD (CFBP1590__4418).

GDP-D-Rha4N biosynthesis, Fru-6P => GDP-D-Rha4N (module M01006, complete in this genome):
Step 1: D-Fructose 6-phosphate => D-Mannose 6-phosphate. D-Mannose 6-phosphate <=> D-Fructose 6-phosphate (R00772, EC 5.3.1.8). Catalysed by mannose-1-phosphate guanylyltransferase / mannose-6-phosphate isomerase: manC (CFBP1590__3407), algA (CFBP1590__4288).
Step 2: D-Mannose 6-phosphate <=> D-Mannose 1-phosphate (R01818, EC 5.4.2.8). Catalysed by phosphomannomutase / phosphoglucomutase: algC (CFBP1590_0196).
Step 3: D-Mannose 1-phosphate <=> GDP-mannose. GTP + D-Mannose 1-phosphate <=> Diphosphate + GDP-mannose (R00885, EC 2.7.7.13). Catalysed by mannose-1-phosphate guanylyltransferase / mannose-6-phosphate isomerase: manC, algA.
Step 4: GDP-mannose => GDP-4-dehydro-6-deoxy-D-mannose. GDP-mannose <=> GDP-4-dehydro-6-deoxy-D-mannose + H2O (R00888, EC 4.2.1.47). Catalysed by GDPmannose 4,6-dehydratase: gmd (CFBP1590__4577).
Step 5: GDP-4-dehydro-6-deoxy-D-mannose => GDP-4-amino-4,6-dideoxy-alpha-D-mannose. GDP-4-amino-4,6-dideoxy-alpha-D-mannose + 2-Oxoglutarate <=> GDP-4-dehydro-6-deoxy-D-mannose + L-Glutamate (R10460, EC 2.6.1.102). Catalysed by perosamine synthetase: CFBP1590__3481, CFBP1590__3483.

UDP-QuiNAc biosynthesis, UDP-GlcNAc => UDP-QuiNAc (module M01009, complete in this genome):
Step 1: UDP-N-acetyl-alpha-D-glucosamine => UDP-2-acetamido-4-dehydro-2,6-dideoxyglucose. UDP-N-acetyl-alpha-D-glucosamine <=> UDP-2-acetamido-4-dehydro-2,6-dideoxyglucose + H2O (R10266, EC 4.2.1.135). Catalysed by UDP-N-acetylglucosamine 4,6-dehydratase: CFBP1590__1630.
Step 2: UDP-2-acetamido-4-dehydro-2,6-dideoxyglucose => UDP-2-acetamido-2,6-dideoxy-alpha-D-glucose. UDP-2-acetamido-4-dehydro-2,6-dideoxyglucose + NADPH + H+ <=> UDP-2-acetamido-2,6-dideoxy-alpha-D-glucose + NADP+ (R12556, EC 1.1.1.426). Catalysed by UDP-N-acetyl-alpha-D-quinovosamine dehydrogenase: galE (CFBP1590__1628). Alternatively: UDP-2-acetamido-4-dehydro-2,6-dideoxyglucose + NADH + H+ <=> UDP-2-acetamido-2,6-dideoxy-alpha-D-glucose + NAD+ (R12760, EC 1.1.1.426). Catalysed by UDP-N-acetyl-alpha-D-quinovosamine dehydrogenase: galE.

GDP-6-deoxy-Tal biosynthesis, GDP-Man => GDP-6-deoxy-Tal (module M01019, complete in this genome):
Step 1: GDP-mannose => GDP-4-dehydro-6-deoxy-D-mannose. Reaction R00888 (gmd), as in step 4 of module M01006.
Step 2: GDP-4-dehydro-6-deoxy-D-mannose => GDP-6-deoxy-D-talose. GDP-6-deoxy-D-talose + NAD+ <=> GDP-4-dehydro-6-deoxy-D-mannose + NADH + H+ (R03396, EC 1.1.1.135). Catalysed by GDP-6-deoxy-D-talose 4-dehydrogenase: CFBP1590__4578. Alternatively: GDP-6-deoxy-D-talose + NADP+ <=> GDP-4-dehydro-6-deoxy-D-mannose + NADPH + H+ (R03398, EC 1.1.1.135). Catalysed by GDP-6-deoxy-D-talose 4-dehydrogenase: CFBP1590__4578.

ADP-LDmanHep biosynthesis, sedoheptulose-7P => ADP-LDmanHep (module M00064, partly present):
Step 1: Sedoheptulose 7-phosphate <=> D-glycero-beta-D-manno-Heptose 7-phosphate (R05645, EC 5.3.1.28). Catalysed by D-sedoheptulose 7-phosphate isomerase: gmhA (CFBP1590__1160).
Step 2: D-glycero-beta-D-manno-Heptose 7-phosphate => D-glycero-beta-D-manno-Heptose 1,7-bisphosphate. ATP + D-glycero-beta-D-manno-Heptose 7-phosphate <=> ADP + D-glycero-beta-D-manno-Heptose 1,7-bisphosphate (R05646, EC 2.7.1.167). Catalysed by D-beta-D-heptose 7-phosphate kinase / D-beta-D-heptose 1-phosphate adenosyltransferase: hldE (CFBP1590__4801).
Step 3: D-glycero-beta-D-manno-Heptose 1,7-bisphosphate => D-glycero-beta-D-manno-Heptose 1-phosphate. D-glycero-beta-D-manno-Heptose 1,7-bisphosphate + H2O <=> D-glycero-beta-D-manno-Heptose 1-phosphate + Orthophosphate (R05647, EC 3.1.3.82). Catalysed by D-glycero-D-manno-heptose 1,7-bisphosphate phosphatase: gmhB (CFBP1590_0088).
Step 4: D-glycero-beta-D-manno-Heptose 1-phosphate => ADP-D-glycero-beta-D-manno-heptose. ATP + D-glycero-beta-D-manno-Heptose 1-phosphate <=> Diphosphate + ADP-D-glycero-beta-D-manno-heptose (R05644, EC 2.7.7.70). Catalysed by D-beta-D-heptose 7-phosphate kinase / D-beta-D-heptose 1-phosphate adenosyltransferase: hldE.
Step 5: ADP-D-glycero-beta-D-manno-heptose => ADP-L-glycero-beta-D-manno-heptose. Reaction R05176.

GDP-DDmanHep biosynthesis, sedoheptulose-7P => GDP-DDmanHep (module M01028, partly present):
Step 1: Sedoheptulose 7-phosphate <=> D-glycero-alpha-D-manno-Heptose 7-phosphate (R09769, EC 5.3.1.28). Catalysed by D-sedoheptulose 7-phosphate isomerase: gmhA.
Step 2: D-glycero-alpha-D-manno-Heptose 7-phosphate => D-glycero-alpha-D-manno-Heptose 1,7-bisphosphate. Reaction R09770.
Step 3: D-glycero-alpha-D-manno-Heptose 1,7-bisphosphate => D-glycero-alpha-D-manno-Heptose 1-phosphate. D-glycero-alpha-D-manno-Heptose 1,7-bisphosphate + H2O <=> D-glycero-alpha-D-manno-Heptose 1-phosphate + Orthophosphate (R09771, EC 3.1.3.83). Catalysed by D-glycero-D-manno-heptose 1,7-bisphosphate phosphatase: gmhB.
Step 4: D-glycero-alpha-D-manno-Heptose 1-phosphate => GDP-D-glycero-alpha-D-manno-heptose. Reaction R09772.

Further reactions:
  CDP-4-dehydro-6-deoxy-D-glucose => CDP-4-dehydro-3,6-dideoxy-D-glucose. CDP-4-dehydro-3,6-dideoxy-D-glucose + NAD+ + H2O <=> CDP-4-dehydro-6-deoxy-D-glucose + NADH + H+ (R03391, EC 1.17.1.1). Catalysed by CDP-4-dehydro-6-deoxyglucose reductase, E3: CFBP1590_0295.
  CDP-4-dehydro-6-deoxy-D-glucose => CDP-4-dehydro-3,6-dideoxy-D-glucose. CDP-4-dehydro-3,6-dideoxy-D-glucose + NADP+ + H2O <=> CDP-4-dehydro-6-deoxy-D-glucose + NADPH + H+ (R03392, EC 1.17.1.1). Catalysed by CDP-4-dehydro-6-deoxyglucose reductase, E3: CFBP1590_0295.
  UDP-N-acetyl-alpha-D-glucosamine <=> UDP-N-acetyl-D-mannosamine (R00420, EC 5.1.3.14). Catalysed by UDP-N-acetylglucosamine 2-epimerase (non-hydrolysing): wecB (CFBP1590__4321).
  D-Glucose 1-phosphate <=> UDP-glucose. UTP + D-Glucose 1-phosphate <=> Diphosphate + UDP-glucose (R00289, EC 2.7.7.9). Catalysed by UTP--glucose-1-phosphate uridylyltransferase: galU (CFBP1590__3015).
  N-Acetyl-alpha-D-glucosamine 1-phosphate => UDP-N-acetyl-alpha-D-glucosamine. UTP + N-Acetyl-alpha-D-glucosamine 1-phosphate <=> Diphosphate + UDP-N-acetyl-alpha-D-glucosamine (R00416, EC 2.7.7.23). Catalysed by bifunctional UDP-N-acetylglucosamine pyrophosphorylase / glucosamine-1-phosphate N-acetyltransferase: glmU (CFBP1590__5444).

Modules complete in this genome:
  CMP-KDO biosynthesis, ribulose-5P => CMP-KDO (M00063)
  Und-P-alpha-L-Ara4N biosynthesis, UDP-Glc => UDP-L-Ara4FN => Und-P-alpha-L-Ara4N (M00761)
  dTDP-L-Rha biosynthesis, Glc-1P => dTDP-L-Rha (M00793)
  GDP-D-Rha4N biosynthesis, Fru-6P => GDP-D-Rha4N (M01006)
  UDP-QuiNAc biosynthesis, UDP-GlcNAc => UDP-QuiNAc (M01009)
  GDP-6-deoxy-Tal biosynthesis, GDP-Man => GDP-6-deoxy-Tal (M01019)
